A KEGG organism pathway
Organism: Halanaeroarchaeum sulfurireducens HSR2 (Prokaryotes > Archaea > Methanobacteriota > Halanaeroarchaeum)
Derived from the reference map by orthology, which does not show that the pathway is active here.

Reactions
L-Tyrosine <=> 3-(4-Hydroxyphenyl)pyruvate. L-Tyrosine + 2-Oxoglutarate <=> 3-(4-Hydroxyphenyl)pyruvate + L-Glutamate (R00734, EC 2.6.1.1, 2.6.1.9). Catalysed by aspartate aminotransferase: aspC3 (HLASF_0759), aspC4 (HLASF_1241); histidinol-phosphate aminotransferase: hisC (HLASF_1548).
Prephenate => 3-(4-Hydroxyphenyl)pyruvate. Prephenate + NAD+ <=> 3-(4-Hydroxyphenyl)pyruvate + CO2 + NADH + H+ (R01728, EC 1.3.1.12). Catalysed by prephenate dehydrogenase: tyrA (HLASF_1642).

The pathway described above: Novobiocin biosynthesis - Halanaeroarchaeum sulfurireducens HSR2
KEGG pathway hsu00401
Class: Metabolism > Biosynthesis of other secondary metabolites
